EMBL GEMs Porphyromonas cangingivalis JCM 15983: Lipids
Organism: Porphyromonas cangingivalis JCM 15983
5 reactions and 3 genes.
The model file names no subsystems; reactions are grouped by the subsystem or pathway that their identifiers have in BiGG, VMH, KEGG or MetaCyc, so a group may be only a fragment of its pathway.

1. Acetyl CoA C acyltransferase  decanoyl CoA (ACACT5r_1), EC 2.3.1.16
   Acetyl-CoA + Decanoyl CoA ⇌ 3-Oxododecanoyl-CoA + CoA  (cytosol)

2. Acetyl CoA C acyltransferase  dodecanoyl CoA (ACACT6r_1)
   Acetyl-CoA + Dodecanoyl CoA n C120CoA ⇌ 3-Oxotetradecanoyl-CoA + CoA  (cytosol)

3. Acyl CoA dehydrogenase  decanoyl CoA (ACOAD4_1), EC 1.1.1, 1.3.99.3
   NAD+ + Decanoyl CoA ⇌ Trans-Dec-2-enoyl-CoA + H+ + NADH  (cytosol)
   Genes: WP_025837413.1

4. Acyl CoA dehydrogenase  dodecanoyl CoA (ACOAD5_1)
   NAD+ + Dodecanoyl CoA n C120CoA ⇌ H+ + NADH + Trans Dodec 2 enoyl CoA  (cytosol)
   Genes: WP_025837413.1

5. B-ketoacyl synthetase (n-C14:0) (KAS2), EC 2.3.1.41
   Acetyl-CoA + 17 H+ + 6 Malonyl-CoA + 12 NADPH → 6 CO2 + 7 CoA + 5 H2O + 12 NADP+ + Tetradecanoate (n-C14:0)  (cytosol)
   Genes: WP_025836876.1 and WP_025838805.1